EIF5A hypusination in Sulfodiicoccus acidiphilus

Class: Protein modification. Proteins placed by automatic annotation (unreviewed entries).

Member: deoxyhypusine synthase (EC 2.5.1.46). Genes: dys (HS1genome_1035, A0A348B394)
  [eIF5A protein]-L-lysine + spermidine = [eIF5A protein]-deoxyhypusine + propane-1,3-diamine [RHEA:33299]
